Organism: Oryza rufipogon
Source: OrufipogonCyc enzyme list, placed on PMN pathways by enzyme name (computationally predicted pathway/genome database)

Steps:
1. L-homoserine + ATP => H+ + O-phospho-L-homoserine + ADP (EC 2.7.1.39)
   no enzyme is linked to this step in the database
2. L-cysteine + O-phospho-L-homoserine => L-cystathionine + phosphate (EC 2.5.1.48)
   no enzyme is linked to this step in the database
3. L-cystathionine => 2-aminoprop-2-enoate + L-homocysteine (EC 4.4.1.8)
   no enzyme is linked to this step in the database
4. 2-aminoprop-2-enoate => 2-iminopropanoate (spontaneous)
5. 2-iminopropanoate + H2O => pyruvate + ammonium (EC 3.5.99.10; spontaneous)
   enzyme: 2-iminopropanoate deaminase, encoded by ORUFI07G16690
6. 5-methyltetrahydropteroyl tri-L-glutamate + L-homocysteine => tetrahydropteroyl tri-L-glutamate + L-methionine (EC 2.1.1.14)
   enzyme: cobalamin-independent homocysteine transmethylase, encoded by ORUFI12G21580
   follows step 3

Genes (2): ORUFI07G16690, ORUFI12G21580

Pathway name: L-methionine biosynthesis II (plants)

Identifier: PWY-702
Synonyms: L-methionine biosynthesis via O-phospho-homoserine
Pathway class: L-methionine De Novo Biosynthesis
Part of: superpathway of L-lysine, L-threonine and L-methionine biosynthesis II
Evidence in the reference record: computational

Summary (from the reference record of this pathway):
Methionine biosynthesis in plants differs from that in microorganisms. O-phospho-homoserine, instead of O-succinyl-homoserine, is the intermediate converting homoserine to cystathionine. Plants can utilize 5-methyltetrahydropteroyltriglutamate, S-methylmethionine, and S-adenosylmethionine as methyl donors in converting homocysteine to methionine.
